# Cell cycle organisation > mitosis and meiosis > chromosome segregation > kinetochore proteins > NDC80 outer kinetochore complex > component MUN/SPC24

Organism: Olea europaea
Source: MapMan bin assignment (PLAZA 5.0)

Genes assigned to this bin (4):
- Oeu041877.1
- Oeu063730.1
- Oeu005191.1
- Oeu041878.1

Identifier: 13.3.2.3.2.4
Parent bin: Cell cycle organisation > mitosis and meiosis > chromosome segregation > kinetochore proteins > NDC80 outer kinetochore complex
